Myo-inositol degradation into D-glucuronate in Brettanomyces nanus

Class: Polyol metabolism. Proteins placed by automatic annotation (unreviewed entries).

Sub-pathway: D-glucuronate from myo-inositol
Step 1 of 1: inositol oxygenase (EC 1.13.99.1). Genes: FOA43_001737 (A0A875S0B7)
  myo-inositol + O2 = D-glucuronate + H2O + H(+) [RHEA:23696]
